MapMan bin: Protein homeostasis > protein quality control > cytosolic  Hsp70 chaperone system > nucleotide exchange factor (BAG)
Species: Beta vulgaris subsp. vulgaris
Database: MapMan bin assignment (MapMan store resource 534)
Identifier: 19.1.5.4
Parent bin: Protein homeostasis > protein quality control > cytosolic  Hsp70 chaperone system

Genes assigned to this bin (3):
- bv3_066510_xzgs
- bv5_101090_kecq
- bv5_103090_mxnf
